One subsystem of phaeogem Schizocladia ischiensis, a genome-scale metabolic model of Schizocladia ischiensis: 7 reactions and 16 genes.

1. prostaglandin-endoperoxide synthase
   a reduced two electron carrier + arachidonate + 2 dioxygen → prostaglandin H2 + H2O + an oxidized electron carrier  (cytosol)
   Genes: S_ischiensis_contig4_11940_1

2. (5Z,13E)-(15S)-9alpha,11alpha-Epidioxy-15-hydroxyprosta-5,13-
   prostaglandin H2 → prostaglandin D2  (cytosol)
   Genes: (S_ischiensis_contig31_10034_1) or (S_ischiensis_contig3_9433_1 and S_ischiensis_contig53_15082_1 and S_ischiensis_contig1_527_1) or (S_ischiensis_contig55_15390_1 and S_ischiensis_contig3_9433_1 and S_ischiensis_contig1_527_1 and S_ischiensis_contig53_15082_1 and S_ischiensis_contig55_15389_1) or (S_ischiensis_contig55_15389_1) or (S_ischiensis_contig55_15390_1)

3. (5Z,13E)-(15S)-9alpha,11alpha,15-trihydroxyprosta-5,13-
   prostaglandin D2 + NADPH + H+ → prostaglandin F2α + NADP+  (cytosol)
   Genes: S_ischiensis_contig34_10706_1

4. (5Z,13E)-(15S)-9alpha,11alpha-Epidioxy-15-hydroxyprosta-5,13-
   prostaglandin H2 → prostaglandin E2  (cytosol)
   Genes: (S_ischiensis_contig2_5289_1) or (S_ischiensis_contig6_16414_1) or (S_ischiensis_contig47_13603_1) or (S_ischiensis_contig2_5287_1)

5. (5Z,13E)-(15S)-9alpha,11alpha,15-trihydroxyprosta-5,13-
   NADPH + prostaglandin E2 + H+ → prostaglandin F2α + NADP+  (cytosol)
   Genes: S_ischiensis_contig58_15960_1

6. (5Z,13E)-(15S)-9alpha,11alpha-Epidioxy-15-hydroxyprosta-5,13-
   prostaglandin H2 → prostaglandin I2  (cytosol)
   Genes: S_ischiensis_contig53_15059_1 and S_ischiensis_contig45_13369_1

7. prostamide F synthase
   a reduced thioredoxin + prostaglandin H2 → an oxidized thioredoxin + prostaglandin F2α  (cytosol)
   Genes: S_ischiensis_contig102_1740_1

Subsystem: C20 prostanoid biosynthesis